Propanoate degradation in Acidiphilium rubrum

Class: Organic acid metabolism. Proteins placed by automatic annotation (unreviewed entries).

Member: methylisocitrate lyase (EC 4.1.3.30). Genes: SAMN05421828_101274 (A0A8G2FCT2)
  (2S,3R)-3-hydroxybutane-1,2,3-tricarboxylate = pyruvate + succinate [RHEA:16809]
